EMBL GEMs Campylobacter cuniculorum DSM 23162 LMG 24588: Anaplerotic Reactions
Organism: Campylobacter cuniculorum DSM 23162 LMG 24588
6 reactions and 4 genes.
The model file names no subsystems; reactions are grouped by the subsystem or pathway that their identifiers have in BiGG, VMH, KEGG or MetaCyc, so a group may be only a fragment of its pathway.

1. Malate synthase (MALS), EC 2.3.3.9
   Acetyl-CoA + Glyoxylate + H2O => CoA + H+ + L-Malate  (cytosol)

2. Malic enzyme (NAD) (ME1), EC 1.1.1.39
   L-Malate + NAD+ => CO2 + NADH + Pyruvate  (cytosol)
   Genes: WP_027306373.1

3. Malic enzyme (NADP) (ME2), EC 1.1.1.40
   L-Malate + NADP+ => CO2 + NADPH + Pyruvate  (cytosol)
   Genes: WP_027306373.1

4. Inorganic diphosphatase (PPA), EC 3.6.1.1
   H2O + Diphosphate => H+ + 2 Phosphate  (cytosol)
   Genes: WP_027305752.1 or WP_027306221.1

5. Inorganic triphosphatase (PPA2), EC 3.6.1.25
   H2O + Inorganic triphosphate => H+ + Phosphate + Diphosphate  (cytosol)
   Genes: WP_027305752.1

6. Phosphoenolpyruvate carboxykinase (PPCK), EC 4.1.1.49
   ATP + Oxaloacetate => ADP + CO2 + Phosphoenolpyruvate  (cytosol)
   Genes: WP_027306442.1

Genes: WP_027306373.1, WP_027305752.1, WP_027306221.1, WP_027306442.1